# Predicted complex HORMAD2-MCM8-MCM9-SAP30BP
Organism: Homo sapiens
Complex Portal accession: CPX-21642

Components:
HORMAD2 (HORMA domain-containing protein 2, UniProt Q8N7B1)
MCM9 (DNA helicase MCM9, UniProt Q9NXL9)
SAP30BP (SAP30-binding protein, UniProt Q9UHR5)
MCM8 (DNA helicase MCM8, UniProt Q9UJA3)

hu.MAP: huMAP3_13174.1
Evidence: machine learning method evidence used in automatic assertion (ECO:0008004)